Organism: Pseudonocardia sediminis. Proteins placed by automatic annotation (unreviewed entries).

Sub-pathway: sn-glycerol 3-phosphate from glycerol
Step 1 of 1: glycerol kinase (EC 2.7.1.30). Genes: glpK (EV383_1332, A0A4V2FQE7)
  glycerol + ATP = sn-glycerol 3-phosphate + ADP + H(+) [RHEA:21644]

Pathway: glycerol degradation via glycerol kinase pathway (polyol metabolism) in Pseudonocardia sediminis.
